Organism: Pacificibacter maritimus. Proteins placed by automatic annotation (unreviewed entries).

Sub-pathway: D-ribose 5-phosphate from D-ribulose 5-phosphate (non-oxidative stage)
Step 1 of 1: ribose-5-phosphate isomerase (EC 5.3.1.6). Genes: rpiA (EDD53_0143, A0A3N4VB37)
  aldehydo-D-ribose 5-phosphate = D-ribulose 5-phosphate [RHEA:14657]

Sub-pathway: D-glyceraldehyde 3-phosphate and beta-D-fructose 6-phosphate from D-ribose 5-phosphate and D-xylulose 5-phosphate (non-oxidative stage)
Step 2 of 3: transaldolase (EC 2.2.1.2). Genes: tal (EDD53_1513, A0A3N4UIN1)
  D-sedoheptulose 7-phosphate + D-glyceraldehyde 3-phosphate = D-erythrose 4-phosphate + beta-D-fructose 6-phosphate [RHEA:17053]

Sub-pathway: D-ribulose 5-phosphate from D-glucose 6-phosphate (oxidative stage)
Step 1 of 3: glucose-6-phosphate dehydrogenase (NADP(+)) (EC 1.1.1.49); glucose-6-phosphate dehydrogenase [NAD(P)(+)] (EC 1.1.1.363). Genes: zwf (EDD53_0670, A0A3N4UVN3)
  D-glucose 6-phosphate + NADP(+) = 6-phospho-D-glucono-1,5-lactone + NADPH + H(+) [RHEA:15841]
Step 2 of 3: 6-phosphogluconolactonase (EC 3.1.1.31). Genes: pgl (EDD53_0669, A0A3N4UNF9)
  6-phospho-D-glucono-1,5-lactone + H2O = 6-phospho-D-gluconate + H(+) [RHEA:12556]
Step 3 of 3: phosphogluconate dehydrogenase (NADP(+)-dependent, decarboxylating) (EC 1.1.1.44). Genes: EDD53_2064 (A0A3N4U7E5), EDD53_2269 (A0A3N4UDQ3)
  6-phospho-D-gluconate + NADP(+) = D-ribulose 5-phosphate + CO2 + NADPH [RHEA:10116]

Pathway: pentose phosphate pathway (carbohydrate degradation) in Pacificibacter maritimus.
